EMBL GEMs Halomonas aestuarii Hb3: Folate biosynthesis
Organism: Halomonas aestuarii Hb3
3 reactions and 2 genes.
The model file names no subsystems; reactions are grouped by the subsystem or pathway that their identifiers have in BiGG, VMH, KEGG or MetaCyc, so a group may be only a fragment of its pathway.

- Dihydroneopterin → Glycolaldehyde + 2 Amino 4 hydroxy 6 hydroxymethyl 7 8 dihydropteridine in the cytosol. Dihydroneopterin aldolase, no gene assigned.
- 4-Aminobenzoate + 2 Amino 4 hydroxy 6 hydroxymethyl 7 8 dihydropteridine → Dihydropteroate + H2O in the cytosol. Dihydropteroate synthase, encoded by WP_083582120.1.
- Chorismate + Ammonium → 4-amino-4-deoxychorismate + H2O in the cytosol. PABB (EC 2.6.1.85), encoded by WP_071946576.1.

Genes: WP_083582120.1, WP_071946576.1